Pathway: Alanine, aspartate and glutamate metabolism - Flavobacterium endoglycinae
KEGG pathway fen00250
Organism: Flavobacterium endoglycinae (Prokaryotes > Bacteria > Bacteroidota > Flavobacterium)
Genes are placed on KEGG's reference pathway by orthology. The organism may not use every step.
Class: Metabolism > Amino acid metabolism

Reactions:
  Succinate semialdehyde => Succinate. Succinate semialdehyde + NAD+ + H2O <=> Succinate + NADH + H+ (R00713, EC 1.2.1.16). Catalysed by succinate-semialdehyde dehydrogenase / glutarate-semialdehyde dehydrogenase: J0383_19280.
  Succinate semialdehyde => Succinate. Succinate semialdehyde + NADP+ + H2O <=> Succinate + NADPH + H+ (R00714, EC 1.2.1.16, 1.2.1.79). Catalysed by succinate-semialdehyde dehydrogenase / glutarate-semialdehyde dehydrogenase: J0383_19280.
  L-Glutamate <=> Ammonia + 2-Oxoglutarate. L-Glutamate + NAD+ + H2O <=> 2-Oxoglutarate + Ammonia + NADH + H+ (R00243, EC 1.4.1.3). Catalysed by glutamate dehydrogenase (NAD(P)+): J0383_19965.
  L-Glutamate <=> Ammonia + 2-Oxoglutarate. L-Glutamate + NADP+ + H2O <=> 2-Oxoglutarate + Ammonia + NADPH + H+ (R00248, EC 1.4.1.13, 1.4.1.3, 1.4.1.4). Catalysed by glutamate dehydrogenase (NAD(P)+): J0383_19965; glutamate dehydrogenase (NADP+): gdhA (J0383_12610); glutamate synthase (NADPH) large chain: gltB (J0383_04420); glutamate synthase (NADPH) small chain: J0383_04425.
  L-Glutamine + 2-Oxoglutarate => L-Glutamate. 2 L-Glutamate + NADP+ <=> L-Glutamine + 2-Oxoglutarate + NADPH + H+ (R00114, EC 1.4.1.13). Catalysed by glutamate synthase (NADPH) large chain: gltB; glutamate synthase (NADPH) small chain: J0383_04425.
  L-Glutamate => L-Glutamine. ATP + L-Glutamate + Ammonia <=> ADP + Orthophosphate + L-Glutamine (R00253, EC 6.3.1.2). Catalysed by glutamine synthetase: J0383_03590, J0383_03595.
  L-Glutamine => Ammonia + L-Glutamate. L-Glutamine + H2O <=> L-Glutamate + Ammonia (R00256, EC 6.3.5.5). Catalysed by carbamoyl-phosphate synthase large subunit: carB (J0383_15475); carbamoyl-phosphate synthase small subunit: carA (J0383_14145).
  L-Glutamine => Carbamoyl phosphate. 2 ATP + L-Glutamine + HCO3- + H2O <=> 2 ADP + Orthophosphate + L-Glutamate + Carbamoyl phosphate (R00575, EC 6.3.5.5). Catalysed by carbamoyl-phosphate synthase large subunit: carB; carbamoyl-phosphate synthase small subunit: carA.
  2-Oxoglutaramate => 2-Oxoglutarate. 2-Oxoglutaramate + H2O <=> 2-Oxoglutarate + Ammonia (R00269, EC 3.5.1.3). Catalysed by omega-amidase: J0383_12830.
  L-Glutamine => D-Glucosamine 6-phosphate. L-Glutamine + D-Fructose 6-phosphate <=> L-Glutamate + D-Glucosamine 6-phosphate (R00768, EC 2.6.1.16). Catalysed by glutamine---fructose-6-phosphate transaminase (isomerizing): glmS (J0383_12065).
  L-Glutamine => 5-Phosphoribosylamine. 5-Phosphoribosylamine + Diphosphate + L-Glutamate <=> L-Glutamine + 5-Phospho-alpha-D-ribose 1-diphosphate + H2O (R01072, EC 2.4.2.14). Catalysed by amidophosphoribosyltransferase: J0383_10510.
  (S)-1-Pyrroline-5-carboxylate <=> L-Glutamate. (S)-1-Pyrroline-5-carboxylate + NAD+ + 2 H2O <=> L-Glutamate + NADH + H+ (R00707, EC 1.2.1.88). Catalysed by 1-pyrroline-5-carboxylate dehydrogenase: pruA (J0383_06830).
  (S)-1-Pyrroline-5-carboxylate <=> L-Glutamate. (S)-1-Pyrroline-5-carboxylate + NADP+ + 2 H2O <=> L-Glutamate + NADPH + H+ (R00708, EC 1.2.1.88). Catalysed by 1-pyrroline-5-carboxylate dehydrogenase: pruA.
  Pyruvate => L-Alanine. L-Alanine + NAD+ + H2O <=> Pyruvate + Ammonia + NADH + H+ (R00396, EC 1.4.1.1). Catalysed by alanine dehydrogenase: ald (J0383_15870), J0383_23285.
  2-Oxosuccinamate => Oxaloacetate. 2-Oxosuccinamate + H2O <=> Oxaloacetate + Ammonia (R00348, EC 3.5.1.3). Catalysed by omega-amidase: J0383_12830.
  L-Aspartate <=> Oxaloacetate. L-Aspartate + 2-Oxoglutarate <=> Oxaloacetate + L-Glutamate (R00355, EC 2.6.1.1). Catalysed by aspartate aminotransferase: J0383_03940, J0383_06850.
  L-Aspartate => Oxaloacetate. L-Aspartate + H2O + Oxygen <=> Oxaloacetate + Ammonia + Hydrogen peroxide (R00357, EC 1.4.3.16). Catalysed by L-aspartate oxidase: nadB (J0383_21495).
  L-Asparagine => L-Aspartate. L-Asparagine + H2O <=> L-Aspartate + Ammonia (R00485, EC 3.5.1.1). Catalysed by L-asparaginase: J0383_09690.
  L-Aspartate => Fumarate. L-Aspartate <=> Fumarate + Ammonia (R00490, EC 4.3.1.1). Catalysed by aspartate ammonia-lyase: aspA (J0383_01235).
  L-Aspartate <=> D-Aspartate (R00491, EC 5.1.1.13). Catalysed by aspartate racemase: J0383_02920.
  L-Aspartate <=> L-Asparagine. ATP + L-Aspartate + L-Glutamine + H2O <=> AMP + Diphosphate + L-Asparagine + L-Glutamate (R00578, EC 6.3.5.4). Catalysed by asparagine synthase (glutamine-hydrolysing): asnB (J0383_03995), asnB (J0383_04000).
  L-Aspartate => N6-(1,2-Dicarboxyethyl)-AMP. GTP + IMP + L-Aspartate <=> GDP + Orthophosphate + N6-(1,2-Dicarboxyethyl)-AMP (R01135, EC 6.3.4.4). Catalysed by adenylosuccinate synthase: J0383_04130, J0383_12380.
  N6-(1,2-Dicarboxyethyl)-AMP => Fumarate. N6-(1,2-Dicarboxyethyl)-AMP <=> Fumarate + AMP (R01083, EC 4.3.2.2). Catalysed by adenylosuccinate lyase: purB (J0383_16155).
  L-Aspartate => N-Carbamoyl-L-aspartate. Carbamoyl phosphate + L-Aspartate <=> Orthophosphate + N-Carbamoyl-L-aspartate (R01397, EC 2.1.3.2). Catalysed by aspartate carbamoyltransferase catalytic subunit: J0383_18630.
  L-Aspartate => N-(L-Arginino)succinate. ATP + L-Citrulline + L-Aspartate <=> AMP + Diphosphate + N-(L-Arginino)succinate (R01954, EC 6.3.4.5). Catalysed by argininosuccinate synthase: J0383_01370.
  N-(L-Arginino)succinate => Fumarate. N-(L-Arginino)succinate <=> Fumarate + L-Arginine (R01086, EC 4.3.2.1). Catalysed by argininosuccinate lyase: argH (J0383_01330).
